One subsystem of Paraburkholderia_fungorum_MAG_02_testmultiplegenomes (TheMEMOLab/SalmonMicrobialGenomeAtlas_SMGA), a genome-scale metabolic model of Paraburkholderia fungorum: 6 reactions and 7 genes.
The model file names no subsystems; reactions are grouped by the subsystem or pathway that their identifiers have in BiGG, VMH, KEGG or MetaCyc, so a group may be only a fragment of its pathway.

- ATP + M02488 <=> Diphosphate + 5'-O-{[({[(5aR,8R,9aR)-2-amino-4-oxo-6-sulfanyl-7-sulfido-3,5,5a,8,9a,10-hexahydro-4H-pyrano[3,2-g]pteridin-8-yl]methoxy}phosphinato)oxy]phosphinato}adenosine in the cytosol. ATP molybdopterin adenylyltransferase (EC 2.7.7.75), encoded by Paraburkholderia_fungorum_MAG_02__testmultiplegenomes.RAST.CDS.3202.
- H+ + 5'-O-{[({[(5aR,8R,9aR)-2-amino-4-oxo-6-sulfanyl-7-sulfido-3,5,5a,8,9a,10-hexahydro-4H-pyrano[3,2-g]pteridin-8-yl]methoxy}phosphinato)oxy]phosphinato}adenosine + Molybdate => H2O + AMP + Mo-molybdopterin in the cytosol. adenylyl molybdopterin molybdate molybdate transferase AMP forming (EC 2.10.1.1), encoded by Paraburkholderia_fungorum_MAG_02__testmultiplegenomes.RAST.CDS.1930 or Paraburkholderia_fungorum_MAG_02__testmultiplegenomes.RAST.CDS.3156.
- Diphosphate + Carboxyadenylated-MPT-synthases => ATP + cpd27484 in the cytosol. adenylyltransferase and sulfurtransferase MOCS3 (EC 2.7.7.80), encoded by Paraburkholderia_fungorum_MAG_02__testmultiplegenomes.RAST.CDS.8605.
- M02488 + 2 cpd27484 => H2O + 8-amino-2,12,12-trihydroxy-4,4a,5a,6,9,10,11,11a,12,12a-decahydro-[1,3,2]dioxaphosphinino[4',5':5,6]pyrano[3,2-g]pteridine 2-oxide + 2 Thiocarboxylated-MPT-synthases in the cytosol. thiocarboxylated molybdopterin synthase cyclic pyranopterin monophosphate sulfurtransferase (EC 2.8.1.12), encoded by Paraburkholderia_fungorum_MAG_02__testmultiplegenomes.RAST.CDS.1928.
- H2O + (8S)-3',8-cyclo-7,8-dihydroguanosine 5'-triphosphate <=> Diphosphate + 8-amino-2,12,12-trihydroxy-4,4a,5a,6,9,10,11,11a,12,12a-decahydro-[1,3,2]dioxaphosphinino[4',5':5,6]pyrano[3,2-g]pteridine 2-oxide in the cytosol. R_rxn45996 (EC 4.6.1.17), encoded by Paraburkholderia_fungorum_MAG_02__testmultiplegenomes.RAST.CDS.7932.
- S-Adenosyl-L-methionine + GTP + A(H2) <=> H+ + L-Methionine + 5'-Deoxyadenosine + an oxidized electron carrier + (8S)-3',8-cyclo-7,8-dihydroguanosine 5'-triphosphate in the cytosol. R_rxn45425 (EC 4.1.99.22), encoded by Paraburkholderia_fungorum_MAG_02__testmultiplegenomes.RAST.CDS.3154.

Subsystem: molybdenum cofactor biosynthesis